# Chromatin organisation > DNA methylation > RNA-independent DNA methylation > BRAT1-BRP1 anti-silencing regulator complex > component BRAT1

Organism: Marchantia polymorpha
Source: MapMan bin assignment (PLAZA 5.0)

Genes assigned to this bin (1):
- Mapoly0028s0109

Identifier: 12.5.2.6.1
Parent bin: Chromatin organisation > DNA methylation > RNA-independent DNA methylation > BRAT1-BRP1 anti-silencing regulator complex
